Cell wall organisation > cellulose > cellulose synthase complex (CSC) > CSC components
Solanum lycopersicum, MapMan bin assignment (MapMan store resource 539)

Identifier: 21.1.1.1
Parent bin: Cell wall organisation > cellulose > cellulose synthase complex (CSC)
Child terms with annotated genes: Cell wall organisation > cellulose > cellulose synthase complex (CSC) > CSC components > cellulose synthase (CesA) (9); Cell wall organisation > cellulose > cellulose synthase complex (CSC) > CSC components > class-A endo-1,4-beta-glucanase (KOR) (3)

Cell wall organisation > cellulose > cellulose synthase complex (CSC) > CSC components > cellulose synthase (CesA) (9):
- LOC101261539 (cellulose synthase A catalytic subunit 1 [UDP-forming])
- LOC101265982 (cellulose synthase A catalytic subunit 5 [UDP-forming])
- LOC101260024 (cellulose synthase A catalytic subunit 2 [UDP-forming])
- LOC101263703 (probable cellulose synthase A catalytic subunit 3 [UDP-forming])
- LOC101246863 (cellulose synthase A catalytic subunit 3 [UDP-forming])
- LOC101267672 (cellulose synthase A catalytic subunit 8 [UDP-forming])
- LOC101248382 (cellulose synthase A catalytic subunit 2 [UDP-forming])
- LOC101248888 (cellulose synthase A catalytic subunit 7 [UDP-forming])
- LOC101246281 (cellulose synthase A catalytic subunit 4 [UDP-forming])

Cell wall organisation > cellulose > cellulose synthase complex (CSC) > CSC components > class-A endo-1,4-beta-glucanase (KOR) (3):
LOC101254155, LOC101244370, Cel3
